Path2Models BMID000000140971: Pentose phosphate pathway
Organism: Neurospora crassa (strain ATCC 24698 / 74-OR23-1A / CBS 708.71 / DSM 1257 / FGSC 987)
21 reactions and 23 genes.
The model assigns no subsystems; reactions are grouped by the KEGG pathway of their KEGG reaction, so a group may be only a fragment of its pathway. Arrows are two-way because the pipeline did not curate directions.

- D-fructofuranose 1,6-bisphosphate(4-) ⇌ D-glyceraldehyde 3-phosphate + glycerone phosphate in the intracellular. D-fructose-1,6-bisphosphate D-glyceraldehyde-3-phosphate-lyase (glycerone-phosphate-forming) (EC 4.1.2.13), encoded by NCU04401 or fba.
- D-glyceraldehyde 3-phosphate + acetaldehyde ⇌ 2-deoxy-D-ribofuranose 5-phosphate(2-) in the intracellular. 2-deoxy-D-ribose-5-phosphate acetaldehyde-lyase (D-glyceraldehyde-3-phosphate-forming) (EC 4.1.2.4), encoded by NCU07944.
- H(+) + 2-deoxy-D-ribofuranose 5-phosphate(2-) + ADP ⇌ ATP + Deoxyribose in the intracellular. R02750 (EC 2.7.1.15), encoded by NCU04339.
- sedoheptulose 7-phosphate(2-) + D-glyceraldehyde 3-phosphate ⇌ D-xylulose 5-phosphate(2-) + D-ribose 5-phosphate in the intracellular. Sedoheptulose-7-phosphate:D-glyceraldehyde-3-phosphate glycolaldehyde transferase (EC 2.2.1.1), encoded by NCU01328.
- H(+) + AMP + 5-phosphoribosyl diphosphate ⇌ ATP + D-ribose 5-phosphate in the intracellular. ATP:D-ribose-5-phosphate diphosphotransferase (EC 2.7.6.1), encoded by NCU01786 or NCU05254 or NCU06970.
- H(+) + ADP + D-ribose 5-phosphate ⇌ ATP + beta-D-ribose in the intracellular. ATP:D-ribose 5-phosphotransferase (EC 2.7.1.15), encoded by NCU04339.
- D-ribulose 5-phosphate(2-) ⇌ D-ribose 5-phosphate in the intracellular. D-ribose-5-phosphate aldose-ketose-isomerase (EC 5.3.1.20, 5.3.1.6), encoded by ppm-3 or NCU10107.
- alpha-D-ribose 1-phosphate(2-) ⇌ D-ribose 5-phosphate in the intracellular. D-Ribose 1,5-phosphomutase (EC 5.4.2.2, 5.4.2.7), encoded by NCU10058.
- D-xylulose 5-phosphate(2-) ⇌ D-ribulose 5-phosphate(2-) in the intracellular. D-Ribulose-5-phosphate 3-epimerase (EC 5.1.3.1), encoded by NCU00519.
- CO(2) + D-ribulose 5-phosphate(2-) + NADPH ⇌ 6-phosphonatooxy-D-gluconate + NADP(+) in the intracellular. 6-phospho-D-gluconate:NADP+ 2-oxidoreductase (decarboxylating) (EC 1.1.1.-, 1.1.1.44), encoded by NCU00837 or ppm-2.
- H2O + 6-O-phosphono-D-glucono-1,5-lactone ⇌ H(+) + 6-phosphonatooxy-D-gluconate in the intracellular. 6-Phospho-D-glucono-1,5-lactone lactonohydrolase (EC 3.1.1.31), encoded by ppm-1.
- H(+) + 6-phosphonatooxy-D-gluconate + ADP ⇌ ATP + D-gluconate in the intracellular. ATP:D-Gluconate 6-phosphotransferase (EC 2.7.1.12), encoded by NCU02702.
- H2O + D-glucono-1,5-lactone ⇌ H(+) + D-gluconate in the intracellular. D-Glucono-1,5-lactone lactonohydrolase (EC 3.1.1.17), encoded by NCU01866.
- H(+) + 6-O-phosphono-D-glucono-1,5-lactone + NADPH ⇌ NADP(+) + beta-D-glucose 6-phosphate(2-) in the intracellular. D-glucose-6-phosphate:NADP+ 1-oxidoreductase (EC 1.1.1.49), encoded by NCU09111.
- alpha-D-glucose 6-phosphate(2-) ⇌ beta-D-glucose 6-phosphate(2-) in the intracellular. alpha-D-Glucose 6-phosphate ketol-isomerase (EC 5.1.3.15, 5.3.1.9), encoded by gpi-1 or NCU02786.
- D-xylulose 5-phosphate(2-) + D-erythrose 4-phosphate(2-) ⇌ D-glyceraldehyde 3-phosphate + beta-D-fructofuranose 6-phosphate(2-) in the intracellular. D-Fructose 6-phosphate:D-glyceraldehyde-3-phosphate glycolaldehyde transferase (EC 2.2.1.1), encoded by NCU01328.
- D-erythrose 4-phosphate(2-) + beta-D-fructofuranose 6-phosphate(2-) ⇌ sedoheptulose 7-phosphate(2-) + D-glyceraldehyde 3-phosphate in the intracellular. sedoheptulose-7-phosphate:D-glyceraldehyde-3-phosphate glyceronetransferase (EC 2.2.1.2), encoded by NCU02136.
- H(+) + D-fructofuranose 1,6-bisphosphate(4-) + ADP ⇌ ATP + beta-D-fructofuranose 6-phosphate(2-) in the intracellular. ATP:D-fructose-6-phosphate 1-phosphotransferase (EC 2.7.1.11), encoded by emp-3 or fbp-1.
- H2O + D-fructofuranose 1,6-bisphosphate(4-) ⇌ beta-D-fructofuranose 6-phosphate(2-) + phosphate in the intracellular. D-Fructose-1,6-bisphosphate 1-phosphohydrolase (EC 3.1.3.11), encoded by fbp-1 or emp-3.
- beta-D-fructofuranose 6-phosphate(2-) ⇌ alpha-D-glucose 6-phosphate(2-) in the intracellular. alpha-D-Glucose 6-phosphate ketol-isomerase (EC 5.3.1.9), encoded by gpi-1.
- H(+) + AMP + D-fructofuranose 1,6-bisphosphate(4-) ⇌ ADP + beta-D-fructofuranose 6-phosphate(2-) in the intracellular. ADP:D-fructose-6-phosphate 1-phosphotransferase (EC 2.7.1.146), encoded by emp-3 or fbp-1.

Genes: NCU04401, fba, emp-3, fbp-1, gpi-1, NCU02786, NCU04339, NCU07944, NCU01786, NCU05254, NCU06970, NCU01328, ppm-3, NCU10107, NCU00519, NCU00837, ppm-2, ppm-1, NCU09111, NCU02702, NCU01866, NCU02136, NCU10058